Methionine Metabolism in Phycisphaera mikurensis NBRC 102666
Subsystem of EMBL GEMs Phycisphaera mikurensis NBRC 102666, a genome-scale metabolic model of Phycisphaera mikurensis NBRC 102666. It holds 9 reactions and 10 genes.
The model file names no subsystems; reactions are grouped by the subsystem or pathway that their identifiers have in BiGG, VMH, KEGG or MetaCyc, so a group may be only a fragment of its pathway.

1. Adenosylhomocysteinase, EC 3.3.1.1
   S-Adenosyl-L-homocysteine + H2O <=> Adenosine + L-Homocysteine  (cytosol)
   Genes: WP_014435724.1

2. Methionine synthase, EC 2.1.1.13
   5-Methyltetrahydrofolate + L-Homocysteine => H+ + L-Methionine + 5,6,7,8-Tetrahydrofolate  (cytosol)
   Genes: WP_014435684.1 or WP_014436835.1

3. Methionine adenosyltransferase, EC 2.5.1.6
   ATP + H2O + L-Methionine => S-Adenosyl-L-methionine + Phosphate + Diphosphate  (cytosol)
   Genes: WP_014437826.1

4. Methionine oxidation (spontaneous)
   Hydrogen peroxide + L-Methionine => H2O + L-Methionine Sulfoxide  (cytosol)
   Genes: none (spontaneous)

5. L-methionine-S-oxide reductase, EC 1.8.4.14
   L-Methionine Sulfoxide + Reduced thioredoxin => H2O + L-Methionine + Oxidized thioredoxin  (cytosol)
   Genes: WP_014435409.1 or (WP_014435409.1 and WP_014437252.1)

6. Methionine oxidation 2 (spontaneous)
   Hydrogen peroxide + L-Methionine => H2O + L-methionine-R-sulfoxide  (cytosol)
   Genes: none (spontaneous)

7. L-methionine-R-sulfoxide reductase, EC 1.8.4.14
   L-methionine-R-sulfoxide + Reduced thioredoxin => H2O + L-Methionine + Oxidized thioredoxin  (cytosol)
   Genes: WP_014435409.1 or WP_014436440.1 or (WP_014435481.1 and WP_014437252.1) or (WP_014436440.1 and WP_014437252.1)

8. Homoserine O trans acetylase, EC 2.3.1.31
   Acetyl-CoA + L-Homoserine <=> Coenzyme A + O Acetyl L homoserine  (cytosol)
   Genes: WP_014437841.1

9. O acetylhomoserine  thiol  lyase, EC 2.5.1.49
   Hydrogen sulfide + O Acetyl L homoserine => Acetate + H+ + L-Homocysteine  (cytosol)
   Genes: WP_083855149.1

Genes: WP_014435724.1, WP_083855149.1, WP_014437841.1, WP_014437826.1, WP_014435684.1, WP_014436835.1, WP_014435409.1, WP_014437252.1, WP_014436440.1, WP_014435481.1